Phosphatidylethanolamine biosynthesis in Halomonas cerina

Class: Phospholipid metabolism. Proteins placed by automatic annotation (unreviewed entries).

Sub-pathway: phosphatidylethanolamine from CDP-diacylglycerol
Step 2 of 2: phosphatidylserine decarboxylase (EC 4.1.1.65). Genes: psd (FHR94_002127, A0A839VEI1)
  a 1,2-diacyl-sn-glycero-3-phospho-L-serine + H(+) = a 1,2-diacyl-sn-glycero-3-phosphoethanolamine + CO2 [RHEA:20828]
